Regulation of RUNX1 Expression and Activity

Organism: Rattus norvegicus
Source: Reactome R-RNO-8934593

Inferred computationally, by protein orthology, from the curated human pathway; names of forms and residue numbers follow that pathway's proteins.

Evidence (PubMed): 24655352, 26749280, 16166372, 20206228, 17589498, 8929538, 26716895, 21343615, 19858498, 25562167, 25452107, 26580584, 8700862, 22778133, 15331439, 22412390, 25645944, 24388988, 24771859, 19114653, 22759635, 11203699, 16287839, 19235904, 20139099

Part of: Transcriptional regulation by RUNX1

Steps, following the curated links (steps without a link are placed after those that make their inputs):

1. PTPN11 binds p-7Y-RUNX1
Reaction: PTPN11 + p-7Y-RUNX1 (Runx1) => p-7Y-RUNX1:PTPN11
Location: nucleoplasm
Where:
  p-7Y-RUNX1 (Runx1): with O4'-phospho-L-tyrosine at 254, O4'-phospho-L-tyrosine at 258, O4'-phospho-L-tyrosine at 260, O4'-phospho-L-tyrosine at 376, O4'-phospho-L-tyrosine at 379, O4'-phospho-L-tyrosine at 380, O4'-phospho-L-tyrosine at 387
  p-7Y-RUNX1:PTPN11 = complex of PTPN11, p-7Y-RUNX1 (Runx1)
Evidence (PubMed): 22759635
Leads to: step 2

2. PTPN11 dephosphorylates RUNX1
Reaction: p-7Y-RUNX1:PTPN11 + 7 H2O => PTPN11 + 7 Pi + RUNX1
Location: nucleoplasm
Enzyme or catalyst: p-7Y-RUNX1:PTPN11, protein tyrosine phosphatase activity (active unit: PTPN11) (EC 3.1.3.48)
Evidence (PubMed): 22759635

3. CCND3,(CCND1,CCND2) binds RUNX1
Reaction: RUNX1 + CCND3,(CCND1,CCND2) => RUNX1:CCND3,(CCND1,CCND2)
Location: nucleoplasm
Where:
  CCND3,(CCND1,CCND2) = any of CCND3, CCND1, CCND2
  RUNX1:CCND3,(CCND1,CCND2) = complex of RUNX1, CCND3,(CCND1,CCND2)
Evidence (PubMed): 16287839

4. CBFB binds RUNX1
Reaction: RUNX1 + Cbfb => RUNX1:CBFB
Location: nucleoplasm
Inhibitors (-): RUNX1:CCND3,(CCND1,CCND2)
Where:
  RUNX1:CBFB = complex of RUNX1, Cbfb
Evidence (PubMed): 12172539, 25635758, 10856244, 8386878, 8929538
Leads to: step 5
Leads on, in another pathway, to: RUNX1 binds the SWI/SNF complex (in RUNX1 interacts with co-factors whose precise effect on RUNX1 targets is not known); RUNX1 binds ELF2 (in RUNX1 regulates transcription of genes involved in BCR signaling); RUNX1:CBFB binds EP300 (in RUNX1 interacts with co-factors whose precise effect on RUNX1 targets is not known); KMT2A (MLL) binds RUNX1 (in RUNX1 regulates transcription of genes involved in differentiation of HSCs); RUNX1 binds ELF1 (in RUNX1 regulates transcription of genes involved in interleukin signaling); RUNX1 binds the core TAL1 complex (in RUNX1 regulates transcription of genes involved in differentiation of HSCs); RUNX1 binds PRC1 complexes (in RUNX1 interacts with co-factors whose precise effect on RUNX1 targets is not known); RUNX1 binds PRMT1 (in RUNX1 regulates genes involved in megakaryocyte differentiation and platelet function); RUNX1 binds SIN3A,(SIN3B) co-repressor (in RUNX1 regulates genes involved in megakaryocyte differentiation and platelet function); RUNX1 binds ESR1 (in RUNX1 regulates estrogen receptor mediated transcription); RUNX1:CBFB binds CBP (in RUNX1 regulates transcription of genes involved in differentiation of myeloid cells); RUNX1 binds YAP1 (in RUNX1 regulates transcription of genes involved in differentiation of HSCs); RUNX1 binds PAX5 (BSAP) (in RUNX1 regulates transcription of genes involved in BCR signaling)

5. CDK6 binds RUNX1
Reaction: RUNX1,RUNX1:CBFB + CDK6 => RUNX1,RUNX1:CBFB:CDK6
Location: nucleoplasm
Where:
  RUNX1,RUNX1:CBFB = any of RUNX1, RUNX1:CBFB
  RUNX1,RUNX1:CBFB:CDK6 = complex of RUNX1,RUNX1:CBFB, CDK6
Evidence (PubMed): 17431401

6. PML binds RUNX1
Reaction: RUNX1 + PML => RUNX1:PML
Location: nucleoplasm
Where:
  RUNX1:PML = complex of RUNX1, PML
Evidence (PubMed): 15331439

Participating genes (8): Cbfb, Ccnd1, Ccnd2, Ccnd3, Cdk6, Pml, Ptpn11, Runx1